Murein Recycling in Capnocytophaga cynodegmi DSM 19736 E6447
Subsystem of EMBL GEMs Capnocytophaga cynodegmi DSM 19736 E6447, a genome-scale metabolic model of Capnocytophaga cynodegmi DSM 19736 E6447. It holds 14 reactions and 11 genes.
The model file names no subsystems; reactions are grouped by the subsystem or pathway that their identifiers have in BiGG, VMH, KEGG or MetaCyc, so a group may be only a fragment of its pathway.

1. D-alanine-D-alanine dipeptidase (ALAALAD), EC 3.4.13.22
   D-Alanyl-D-alanine + H2O => 2 D-Alanine  (cytosol)
   Genes: WP_081615893.1

2. D alanine D alanine dipeptidase (ALAALAD_1), EC 3.4.13.22
   D-Alanyl-D-alanine + H2O => 2 D-Alanine  (periplasm)

3. L-alanyl-gamma-L-glutamate peptidase (LALGP), EC 3.4.13.18
   L-alanine-L-glutamate + H2O => L-Alanine + L-Glutamate  (cytosol)
   Genes: WP_018279637.1

4. Murein D,D-endopeptidase (murein4px4px4p) (periplasm) (MDDEP4pp)
   H2O + Three disacharide linked murein units (tetrapeptide crosslinked tetrapeptide (A2pm->D-ala) & tetrapeptide corsslinked tetrapeptide (A2pm->D-ala)) (middle of chain) => Three disacharide linked murein units (tetrapeptide crosslinked tetrapeptide (A2pm->D-ala), one uncrosslinked tetrapaptide) (middle of chain)  (periplasm)

5. Murein lytic transglycosylase (murein4px4p4p) (periplasm) (MLTGY4pp)
   Three disacharide linked murein units (tetrapeptide crosslinked tetrapeptide (A2pm->D-ala), one uncrosslinked tetrapaptide) (middle of chain) => N-Acetyl-D-glucosamine(anhydrous)N-Acetylmuramyl-tetrapeptide + Two disacharide linked murein units, tetrapeptide corsslinked tetrapeptide (A2pm->D-ala) (middle of chain)  (periplasm)
   Genes: WP_018278245.1

6. N-Acetyl-D-glucosamine(anhydrous)N-Acetylmuramyl-tetrapeptide amidase (periplasm) (AGM4PApp)
   N-Acetyl-D-glucosamine(anhydrous)N-Acetylmuramyl-tetrapeptide + H2O => L-alanine-D-glutamate-meso-2,6-diaminoheptanedioate-D-alanine + N-Acetyl-D-glucosamine(anhydrous)N-Acetylmuramic acid  (periplasm)
   Genes: WP_018279976.1

7. N-Acetyl-D-glucosamine(anhydrous)N-Acetylmuramyl-tetrapeptide L,D-carboxypeptidase (periplasmic) (AGM4PCPpp)
   N-Acetyl-D-glucosamine(anhydrous)N-Acetylmuramyl-tetrapeptide + H2O => D-Alanine + N-Acetyl-D-glucosamine(anhydrous)N-Acetylmuramyl-tripeptide  (periplasm)

8. N-Acetyl-D-glucosamine(anhydrous)N-Acetylmuramyl-tripeptide amidase (periplasm) (AGM3PApp)
   N-Acetyl-D-glucosamine(anhydrous)N-Acetylmuramyl-tripeptide + H2O => L-alanine-D-glutamate-meso-2,6-diaminoheptanedioate + N-Acetyl-D-glucosamine(anhydrous)N-Acetylmuramic acid  (periplasm)
   Genes: WP_018279976.1

9. Murein D,D-endopeptidase (murein4px4p) (periplasm) (MDDEP1pp)
   H2O + Two disacharide linked murein units, tetrapeptide corsslinked tetrapeptide (A2pm->D-ala) (middle of chain) => Two linked disacharide tetrapeptide murein units (uncrosslinked, middle of chain)  (periplasm)

10. Murein lytic transglycosylase (murein4p4p) (periplasm) (MLTGY1pp)
   Two linked disacharide tetrapeptide murein units (uncrosslinked, middle of chain) => 2 N-Acetyl-D-glucosamine(anhydrous)N-Acetylmuramyl-tetrapeptide  (periplasm)
   Genes: WP_018278245.1

11. Murein L,D-endopeptidase (murein3px3p) (periplasm) (MLDEP1pp)
   H2O + Two disacharide linked murein units, tripeptide crosslinked tripeptide (A2pm->A2pm) (middle of chain) => Two linked disacharide tripeptide murein units (uncrosslinked, middle of chain)  (periplasm)
   Genes: WP_018278200.1 or CGC48_RS06510 [WP_018278312_1] or WP_018278642.1 or WP_018279772.1 or WP_018280020.1 or WP_018280378.1 or WP_026193959.1

12. Murein lytic transglycosylase (murein3p3p) (periplasm) (MLTGY3pp)
   Two linked disacharide tripeptide murein units (uncrosslinked, middle of chain) => 2 N-Acetyl-D-glucosamine(anhydrous)N-Acetylmuramyl-tripeptide  (periplasm)
   Genes: WP_018278245.1

13. Murein L,D-endopeptidase (murein5px3p) (periplasm) (MLDEP2pp)
   H2O + Two disacharide linked murein units, pentapeptide corsslinked tripeptide (A2pm->A2pm) (middle of chain) => Two linked disacharide pentapeptide and tripeptide murein units (uncrosslinked, middle of chain)  (periplasm)
   Genes: WP_018278200.1 or CGC48_RS06510 [WP_018278312_1] or WP_018278642.1 or WP_018279772.1 or WP_018280020.1 or WP_018280378.1 or WP_026193959.1

14. Murein lytic transglycosylase (murein4p3p) (periplasm) (MLTGY2pp)
   Two linked disacharide tetrapeptide and tripeptide murein units (uncrosslinked, middle of chain) => N-Acetyl-D-glucosamine(anhydrous)N-Acetylmuramyl-tripeptide + N-Acetyl-D-glucosamine(anhydrous)N-Acetylmuramyl-tetrapeptide  (periplasm)
   Genes: WP_018278245.1